Organism: Aeromicrobium phragmitis. Proteins placed by automatic annotation (unreviewed entries).

Sub-pathway: isopentenyl diphosphate from 1-deoxy-D-xylulose 5-phosphate
Step 1 of 6: 1-deoxy-D-xylulose-5-phosphate reductoisomerase (EC 1.1.1.267). Genes: dxr (D9V41_04250, A0A3L8PQ70)
  2-C-methyl-D-erythritol 4-phosphate + NADP(+) = 1-deoxy-D-xylulose 5-phosphate + NADPH + H(+) [RHEA:13717]
Step 2 of 6: 2-C-methyl-D-erythritol 4-phosphate cytidylyltransferase (EC 2.7.7.60). Genes: ispD (D9V41_05815, A0A3L8PQ62)
  2-C-methyl-D-erythritol 4-phosphate + CTP + H(+) = 4-CDP-2-C-methyl-D-erythritol + diphosphate [RHEA:13429]
Step 3 of 6: 4-(cytidine 5'-diphospho)-2-C-methyl-D-erythritol kinase (EC 2.7.1.148). Genes: ispE (D9V41_05730, A0A3L8PPE2)
  4-CDP-2-C-methyl-D-erythritol + ATP = 4-CDP-2-C-methyl-D-erythritol 2-phosphate + ADP + H(+) [RHEA:18437]
Step 4 of 6: 2-C-methyl-D-erythritol 2,4-cyclodiphosphate synthase (EC 4.6.1.12). Genes: ispF (D9V41_13805, A0A3L8PIE6)
  4-CDP-2-C-methyl-D-erythritol 2-phosphate = 2-C-methyl-D-erythritol 2,4-cyclic diphosphate + CMP [RHEA:23864]
Step 5 of 6: (E)-4-hydroxy-3-methylbut-2-enyl-diphosphate synthase (flavodoxin) (EC 1.17.7.3). Genes: ispG (D9V41_04260, A0A3L8PNR8)
  (2E)-4-hydroxy-3-methylbut-2-enyl diphosphate + oxidized [flavodoxin] + H2O + 2 H(+) = 2-C-methyl-D-erythritol 2,4-cyclic diphosphate + reduced [flavodoxin] [RHEA:43604]
Step 6 of 6: 4-hydroxy-3-methylbut-2-enyl diphosphate reductase (EC 1.17.7.4). Genes: ispH (D9V41_09805, A0A3L8PLQ7)
  isopentenyl diphosphate + 2 oxidized [2Fe-2S]-[ferredoxin] + H2O = (2E)-4-hydroxy-3-methylbut-2-enyl diphosphate + 2 reduced [2Fe-2S]-[ferredoxin] + 2 H(+) [RHEA:24488]
  dimethylallyl diphosphate + 2 oxidized [2Fe-2S]-[ferredoxin] + H2O = (2E)-4-hydroxy-3-methylbut-2-enyl diphosphate + 2 reduced [2Fe-2S]-[ferredoxin] + 2 H(+) [RHEA:24825]

Pathway: isopentenyl diphosphate biosynthesis via DXP pathway (isoprenoid biosynthesis) in Aeromicrobium phragmitis.
